SCAMP3: predicted functional interactions
Reactome functional interaction network. Organism: Homo sapiens.

- SCAMP3 has a predicted functional interaction (classifier score) with RAB9A (0.89), SCAMP1 (0.96), SCAMP2 (0.92), TSG101 (0.91).